L-threonine biosynthesis in Luteipulveratus mongoliensis

Class: Amino-acid biosynthesis. Proteins placed by automatic annotation (unreviewed entries).

Sub-pathway: L-threonine from L-aspartate
Step 1 of 5: aspartate kinase (EC 2.7.2.4). Genes: VV02_23815 (A0A0K1JN77)
  L-aspartate + ATP = 4-phospho-L-aspartate + ADP [RHEA:23776]
Step 2 of 5: aspartate-semialdehyde dehydrogenase (EC 1.2.1.11). Genes: asd (VV02_23810, A0A0K1JNJ5)
  L-aspartate 4-semialdehyde + phosphate + NADP(+) = 4-phospho-L-aspartate + NADPH + H(+) [RHEA:24284]
Step 3 of 5: homoserine dehydrogenase (EC 1.1.1.3). Genes: VV02_19635 (A0A0K1JQX4)
  L-homoserine + NAD(+) = L-aspartate 4-semialdehyde + NADH + H(+) [RHEA:15757]
  L-homoserine + NADP(+) = L-aspartate 4-semialdehyde + NADPH + H(+) [RHEA:15761]
Step 4 of 5: homoserine kinase (EC 2.7.1.39). Genes: thrB (VV02_19625, A0A0K1JLS7)
  L-homoserine + ATP = O-phospho-L-homoserine + ADP + H(+) [RHEA:13985]
Step 5 of 5: threonine synthase (EC 4.2.3.1). Genes: VV02_19630 (A0A0K1JLE6)
  O-phospho-L-homoserine + H2O = L-threonine + phosphate [RHEA:10840]
